# amino acid metabolism > synthesis > aromatic aa > tryptophan > tryptophan synthase;amino acid metabolism > synthesis > aromatic aa > tryptophan

Organism: Chlamydomonas reinhardtii
Source: MapMan bin assignment (MapMan 3, JGI v5.5)

Genes assigned to this bin (1):
- CHLRE_12g528700v5 (uncharacterized protein)

Parent bin: amino acid metabolism > synthesis > aromatic aa > tryptophan > tryptophan synthase;amino acid metabolism > synthesis > aromatic aa
